Organism: Ancylostoma ceylanicum. Proteins placed by automatic annotation (unreviewed entries).

Member: UDP-N-acetylmuramate dehydrogenase (EC 1.3.1.98). Genes: ANCCEY_15124 (A0A0D6L4E8)
  UDP-N-acetyl-alpha-D-muramate + NADP(+) = UDP-N-acetyl-3-O-(1-carboxyvinyl)-alpha-D-glucosamine + NADPH + H(+) [RHEA:12248]
Other members. Genes: ANCCEY_15275 (A0A0D6L536)

Pathway: peptidoglycan biosynthesis (cell wall biogenesis) in Ancylostoma ceylanicum.
